Lipoate biosynthesis in Blastococcus saxobsidens DD2

Genome GCF_000284015.1 (Actinomycetota); 2 of 3 orthologous groups present.

- LipA, Lipoate synthase (COG0320; EC 2.8.1.8): BLASA_RS09335 (WP_014375873.1, 328 aa)
  [[Fe-S] cluster scaffold protein carrying a second [4Fe-4S](2+) cluster] + N(6)-octanoyl-L-lysyl-[protein] + 2 oxidized [2Fe-2S]-[ferredoxin] + 2 S-adenosyl-L-methionine + 4 H(+) = [[Fe-S] cluster scaffold protein] + N(6)-[(R)-dihydrolipoyl]-L-lysyl-[protein] + 4 Fe(3+) + 2 hydrogen sulfide + 2 5'-deoxyadenosine + 2 L-methionine + 2 reduced [2Fe-2S]-[ferredoxin]
- LipB, Lipoate-protein ligase B (COG0321; EC 2.3.1.181): BLASA_RS09360 (WP_014375878.1, 217 aa)
  octanoyl-[ACP] + L-lysyl-[protein] = N(6)-octanoyl-L-lysyl-[protein] + holo-[ACP] + H(+)
Not found in this genome: LplA (COG0095)
